EMBL GEMs Loktanella rosea DSM 29591: Glutamate metabolism
Organism: Loktanella rosea DSM 29591
3 reactions and 5 genes.
The model file names no subsystems; reactions are grouped by the subsystem or pathway that their identifiers have in BiGG, VMH, KEGG or MetaCyc, so a group may be only a fragment of its pathway.

reaction | equation | compartment | EC | gene rule | PMID
GLNS: Glutamine synthetase | ATP + L-Glutamate + Ammonium -> ADP + L-Glutamine + H+ + Phosphate | cytosol | 6.3.1.2 | WP_055293056.1 or WP_084190882.1 | -
GLUN: Glutaminase | L-Glutamine + H2O -> L-Glutamate + Ammonium | cytosol | 6.3.5.5 | WP_076658886.1 | -
GLUSy: Glutamate synthase (NADPH) | 2-Oxoglutarate + L-Glutamine + H+ + NADPH -> 2 L-Glutamate + NADP+ | cytosol | 1.4.1.13 | WP_076660501.1 and WP_076660503.1 | -

Genes: WP_055293056.1, WP_084190882.1, WP_076658886.1, WP_076660501.1, WP_076660503.1